L-rhamnose metabolism in Tropicimonas sediminicola

Class: Carbohydrate metabolism. Proteins placed by automatic annotation (unreviewed entries).

Member: L-rhamnose mutarotase (EC 5.1.3.32). Genes: rhaM (SAMN05421757_10429, A0A239HTU3)
  alpha-L-rhamnose = beta-L-rhamnose [RHEA:25584]
